Pathway: Adherens junction - Antrostomus carolinensis (chuck-will's-widow)
KEGG pathway acar04520
Organism: Antrostomus carolinensis (chuck-will's-widow) (Eukaryotes > Animals > Birds > other Neoaves)
Projected from a reference pathway through KEGG orthologs, so not all of it need apply to this organism.
Only part of this genome's gene assignments is listed here.
Class: Cellular Processes > Cellular community - eukaryotes

Cell-cell adherens junctions (AJs), the most common type of intercellular adhesions, are important for maintaining tissue architecture and cell polarity and can limit cell movement and proliferation. At AJs, E-cadherin serves as an essential cell adhesion molecules (CAMs). The cytoplasmic tail binds beta-catenin, which in turn binds alpha-catenin. Alpha-catenin is associated with F-actin bundles directly and indirectly. The integrity of the cadherin-catenin complex is negatively regulated by phosphorylation of beta-catenin by receptor tyrosine kinases (RTKs) and cytoplasmic tyrosine kinases (Fer, Fyn, Yes, and Src), which leads to dissociation of the cadherin-catenin complex. Integrity of this complex is positively regulated by beta -catenin phosphorylation by casein kinase II, and dephosphorylation by protein tyrosine phosphatases. Changes in the phosphorylation state of beta-catenin affect cell-cell adhesion, cell migration and the level of signaling beta-catenin. Wnt signaling acts as a positive regulator of beta-catenin by inhibiting beta-catenin degradation, which stabilizes beta-catenin, and causes its accumulation. Cadherin may acts as a negative regulator of signaling beta-catenin as it binds beta-catenin at the cell surface and thereby sequesters it from the nucleus. Nectins also function as CAMs at AJs, but are more highly concentrated at AJs than E-cadherin. Nectins transduce signals through Cdc42 and Rac, which reorganize the actin cytoskeleton, regulate the formation of AJs, and strengthen cell-cell adhesion.

## Interactions and regulation (reference wiring, genes placed by orthology)
  Key: -> activation, -| inhibition, => induced expression, =| repressed expression, --- binding, -+- dissociation, ..> indirect effect, -/- lost interaction, ... state change.
  NECTIN3/104524913 [NECTIN1] --- NECTIN3/104524913 [NECTIN1]
  NECTIN3/104524913 [NECTIN1] -> PARD3
  NECTIN3/104524913 [NECTIN1] ..> SRC
  SRC ..> RAC2/104523859 [RAC1]/104519921 [RAC3]
  RAC2/104523859 [RAC1]/104519921 [RAC3] -> IQGAP1; the complex of WASF2 group (WASF2, WASF3, 104517939 [WASF1], 104517888 [WASF3]) + BAIAP2
  IQGAP1 -> 104520128 [ACTB_G1]/104523511 [ACTB_G1]
  104520128 [ACTB_G1]/104523511 [ACTB_G1] --- 104520697 [ACTN1_4]; VCL; TJP1
  104520697 [ACTN1_4] --- LMO7; SSX2IP
  LMO7 --- AFDN
  AFDN --- NECTIN3/104524913 [NECTIN1]
  AFDN -> 104520128 [ACTB_G1]/104523511 [ACTB_G1]
  SSX2IP --- AFDN
  VCL --- SORBS1
  SORBS1 --- AFDN
  the complex of WASF2 group + BAIAP2 -> 104520128 [ACTB_G1]/104523511 [ACTB_G1]
  CTNND1 -> CDC42 group (CDC42, RAC2, 104523859 [RAC1], 104519921 [RAC3])
  CDC42 group -| IQGAP1
  CDC42 -> WASL; IQGAP1
  CDC42 ..> RAC2/104523859 [RAC1]/104519921 [RAC3]
  WASL -> 104520128 [ACTB_G1]/104523511 [ACTB_G1]
  ACP1 -> CTNNB1 (dephosphorylation)
  RHOA -> 104520128 [ACTB_G1]/104523511 [ACTB_G1]
  PTPRB -> CTNNB1 (dephosphorylation)
  PTPRF -> CTNNB1 (dephosphorylation)
  PTPN1 -> CTNNB1 (dephosphorylation)
  PTPN6 -> CTNND1 (dephosphorylation)
  PTPRJ -> CTNND1 (dephosphorylation)
  CTNND1 -| RHOA
  TCF7L2/LEF1/104529243 [TCF7] --- CTNNB1
  IGF1R -| CTNNB1 (phosphorylation)
  CTNNB1 -> CTNNB1
  IQGAP1 -| CTNNB1
  SRC -| CTNNB1 (phosphorylation)
  YES1 -| CTNND1 (phosphorylation)
  YES1 -> FYN (phosphorylation)
  FYN -| CTNNB1; CTNND1 (phosphorylation)
  104520128 [ACTB_G1]/104523511 [ACTB_G1] --- AFDN
  CDH5 --- CDH5
  CDH5 --- CTNNB1
  CTNNB1 --- 104532008 [CCM2]
  104532008 [CCM2] --- PDCD10; SMURF2/SMURF1
  SMURF2/SMURF1 -| RHOA (ubiquitination)
  RHOA -> ROCK1/ROCK2
  ROCK1/ROCK2 -> MYL2 group (MYL2, 104519893 [MYL9], 104524456 [MYL9], 104526199 [MYL10], 104524681 [MYL12]) (phosphorylation)
  MET -| CTNND1; CTNNB1 (phosphorylation)
  EGFR -| CTNND1; CTNNB1 (phosphorylation)
  EGFR ..> MAPK1
  MAPK1 ..> SNAI2
  TGFBR2/TGFBR1/104529630 [TGFBR2] ..> the complex of SMAD4 + 104523354 [SMAD3]
  104526442 [HEG] --- KRIT1
  KRIT1 --- 104532008 [CCM2]; RAP1B/104527015 [RAP1A]
  RAP1B/104527015 [RAP1A] --- RADIL
  ARHGAP29 -| RHOA

## Genes
  CTNNB1 (104526994): catenin beta-1 [K02105]
  104529243: transcription factor 7 [K02620]
  PARD3 (104521515): partitioning defective protein 3 [K04237]
  104527015: ras-related protein Rap-1A [K04353]
  EGFR (104524553): epidermal growth factor receptor isoform X1 [K04361; EC 2.7.10.1]
  MAPK1 (104519041): mitogen-activated protein kinase 1 [K04371; EC 2.7.11.24]
  TGFBR2 (104524541): TGF-beta receptor type-2 [K04388; EC 2.7.11.30]
  104529630: TGF-beta receptor type-2 [K04388; EC 2.7.11.30]
  104523859: ras-related C3 botulinum toxin substrate 1 [K04392]
  CDC42 (104522961): cell division control protein 42 homolog [K04393]
  NLK (104520900): nemo like kinase [K04468; EC 2.7.11.24]
  TCF7L2 (104527872): transcription factor 7-like 2 [K04491]
  LEF1 (104518792): lymphoid enhancer-binding factor 1 [K04492]
  CREBBP (104523651): CREB-binding protein [K04498; EC 2.3.1.48]
  SMAD4 (104517461): mothers against decapentaplegic homolog 4 [K04501]
  RHOA (104525482): transforming protein RhoA isoform X1 [K04513]
  ROCK1 (104531721): LOW QUALITY PROTEIN: rho-associated protein kinase 1 [K04514; EC 2.7.11.39]
  INSR (104523070): insulin receptor [K04527; EC 2.7.10.1]
  TGFBR1 (104532631): TGF-beta receptor type-1 [K04674; EC 2.7.11.30]
  SMURF2 (104517505): E3 ubiquitin ligase SMURF1/2 [K04678; EC 2.3.2.26]
  SMURF1 (104522596): E3 ubiquitin ligase SMURF1/2 [K04678; EC 2.3.2.26]
  IGF1R (104528088): insulin-like growth factor 1 receptor [K05087; EC 2.7.10.1]
  MET (104528108): hepatocyte growth factor receptor [K05099; EC 2.7.10.1]
  BAIAP2 (104532334): BAI1-associated protein 2 [K05627]
  CTNND1 (104526153): catenin (cadherin-associated protein), delta 1 [K05690]
  104520128: actin, cytoplasmic type 5 isoform X1 [K05692]
  104523511: actin, cytoplasmic 1 isoform X1 [K05692]
  PTPRB (104517467): receptor-type tyrosine-protein phosphatase beta [K05694; EC 3.1.3.48]
  PTPRF (104525027): receptor-type tyrosine-protein phosphatase F [K05695; EC 3.1.3.48]
  PTPN1 (104527751): tyrosine-protein phosphatase non-receptor type 1 [K05696; EC 3.1.3.48]
  PTPN6 (104530610): tyrosine-protein phosphatase non-receptor type 6 [K05697; EC 3.1.3.48]
  PTPRJ (104522694): receptor-type tyrosine-protein phosphatase eta [K05698; EC 3.1.3.48]
  104520697: alpha-actinin-1 [K05699]
  VCL (104526477): vinculin [K05700]
  TJP1 (104521756): tight junction protein 1 [K05701]
  AFDN (104525681): afadin [K05702]
  FYN (104529146): tyrosine-protein kinase Fyn isoform X1 [K05703; EC 2.7.10.2]
  SRC (104527841): proto-oncogene tyrosine-protein kinase Src [K05704; EC 2.7.10.2]
  YES1 (104520773): tyrosine-protein kinase Yes [K05705; EC 2.7.10.2]
  SNAI2 (104532646): snail 2 [K05706]
  WASF2 (104530692): WAS protein family, member 2 [K05748]
  104517939: WAS protein family, member 1 [K05753]
  104524913: poliovirus receptor-related protein 1 [K06081]
  104517888: WAS protein family, member 3 [K06083]
  WASF3 (104520468): WAS protein family, member 3 [K06083]
  LMO7 (104528136): F-box protein 20 [K06084]
  SSX2IP (104529950): afadin- and alpha-actinin-binding protein [K06085]
  SORBS1 (104527906): sorbin and SH3 domain containing protein 1 [K06086]
  CDH5 (104528645): cadherin 5, type 2, VE-cadherin [K06533]
  NECTIN3 (104525323): poliovirus receptor-related protein 3 [K06592]
  RAP1B (104527054): ras-related protein Rap-1b [K07836]
  RAC2 (104530956): ras-related C3 botulinum toxin substrate 2 [K07860]
  104519921: ras-related C3 botulinum toxin substrate 3 isoform X1 [K07861]
  MYL2 (104529285): myosin regulatory light chain 2, ventricular/cardiac muscle isoform [K10351]
  104519893: myosin regulatory light polypeptide 9 isoform X2 [K12755]
  104524456: myosin regulatory light polypeptide 9 isoform X1 [K12755]
  104526199: myosin regulatory light chain 2B, cardiac muscle isoform [K12756]
  104524681: myosin regulatory light chain 2, smooth muscle minor isoform isoform X1 [K12757]
  ACP1 (104530028): low molecular weight phosphotyrosine protein phosphatase [K14394; EC 3.1.3.2, 3.1.3.48]
  IQGAP1 (104521894): ras GTPase-activating-like protein IQGAP1 [K16848]
  ROCK2 (104529708): rho-associated protein kinase 2 [K17388; EC 2.7.11.39]
  KRIT1 (104518318): Krev interaction trapped protein 1 [K17705]
  PDCD10 (104524564): programmed cell death protein 10 [K18269]
  ARHGAP29 (104530042): Rho GTPase-activating protein 29 [K20644]
  104523354: mothers against decapentaplegic homolog 3 [K23605]
  WASL (104532852): neural Wiskott-Aldrich syndrome protein [K23612]
  104526442: protein HEG [K24472]
  104532008: cerebral cavernous malformations 2 [K26416]
  RADIL (104522007): Ras-associating and dilute domain-containing protein [K26418]
